Aminoacyl-tRNA synthetases in Rhodobacter capsulatus SB 1003

Genome GCF_000021865.1 (Alphaproteobacteria); 22 of 26 orthologous groups present.

- AlaS, Alanyl-tRNA synthetase (COG0013; EC 6.1.1.7): RCAP_RS08690 (WP_013067476.1, 884 aa)
- ArgS, Arginyl-tRNA synthetase (COG0018; EC 6.1.1.19): RCAP_RS04275 (WP_013066598.1, 581 aa)
- AspS, Aspartyl-tRNA synthetase (COG0173; EC 6.1.1.12): RCAP_RS02690 (WP_013066276.1, 593 aa)
- CysS, Cysteinyl-tRNA synthetase (COG0215; EC 6.1.1.16): RCAP_RS08705 (WP_013067479.1, 460 aa)
- GatA, Asp-tRNAAsn/Glu-tRNAGln amidotransferase A subunit or related amidase (COG0154; EC 6.3.5.7): RCAP_RS13635 (WP_013068460.1, 492 aa), RCAP_RS16455 (WP_181443891.1, 437 aa)
- GatB, Asp-tRNAAsn/Glu-tRNAGln amidotransferase B subunit (COG0064): RCAP_RS04215 (WP_013066585.1, 505 aa)
- GatC, Asp-tRNAAsn/Glu-tRNAGln amidotransferase C subunit (COG0721): RCAP_RS13640 (WP_013068461.1, 95 aa)
- GlyS, Glycyl-tRNA synthetase beta subunit (COG0751; EC 6.1.1.14): RCAP_RS06030 (WP_013066943.1, 754 aa)
- GlyQ, Glycyl-tRNA synthetase alpha subunit (COG0752; EC 6.1.1.14): RCAP_RS06020 (WP_013066941.1, 312 aa)
- HisS, Histidyl-tRNA synthetase (COG0124; EC 6.1.1.21): RCAP_RS03985 (WP_013066539.1, 499 aa)
- IleS, Isoleucyl-tRNA synthetase (COG0060; EC 6.1.1.5): RCAP_RS15830 (WP_013068901.1, 983 aa)
- LeuS, Leucyl-tRNA synthetase (COG0495; EC 6.1.1.4): RCAP_RS01325 (WP_013066004.1, 851 aa)
- LysS, Lysyl-tRNA synthetase (class I) (COG1384; EC 6.1.1.6): RCAP_RS12995 (WP_013068333.1, 534 aa)
- MetG, Methionyl-tRNA synthetase (COG0143; EC 6.1.1.10): RCAP_RS02810 (WP_013066301.1, 569 aa)
- PheS, Phenylalanyl-tRNA synthetase alpha subunit (COG0016; EC 6.1.1.20): RCAP_RS15580 (WP_013068850.1, 360 aa)
- PheT, Phenylalanyl-tRNA synthetase beta subunit (COG0072; EC 6.1.1.20): RCAP_RS15575 (WP_013068848.1, 806 aa)
- ProS, Prolyl-tRNA synthetase (COG0442; EC 6.1.1.15): RCAP_RS12190 (WP_013068173.1, 446 aa)
- SerS, Seryl-tRNA synthetase (COG0172; EC 6.1.1.11): RCAP_RS07185 (WP_013067174.1, 429 aa)
- TrpS, Tryptophanyl-tRNA synthetase (COG0180; EC 6.1.1.2): RCAP_RS02385 (WP_013066214.1, 350 aa)
- TyrS, Tyrosyl-tRNA synthetase (COG0162; EC 6.1.1.1): RCAP_RS08480 (WP_013067435.1, 416 aa)
- ThrS, Threonyl-tRNA synthetase (COG0441; EC 6.1.1.3): RCAP_RS12175 (WP_013068170.1, 648 aa)
- ValS, Valyl-tRNA synthetase (COG0525; EC 6.1.1.9): RCAP_RS02515 (WP_013066240.1, 1017 aa)
Not found in this genome: AsnS (COG0017), GRS1 (COG0423), LysU (COG1190), SepRS (COG2024)
